Organism: Porphyromonas asaccharolytica DSM 20707. Proteins placed by automatic annotation (unreviewed entries).

Sub-pathway: (S)-dihydroorotate from bicarbonate
Step 1 of 3: carbamoyl-phosphate synthase (glutamine-hydrolyzing) (EC 6.3.5.5); glutaminase (EC 3.5.1.2). Genes: carA (Poras_1091, F4KL21)
  hydrogencarbonate + L-glutamine + 2 ATP + H2O = carbamoyl phosphate + L-glutamate + 2 ADP + phosphate + 2 H(+) [RHEA:18633]
  L-glutamine + H2O = L-glutamate + NH4(+) [RHEA:15889]
Step 2 of 3: aspartate carbamoyltransferase (EC 2.1.3.2). Genes: pyrB (Poras_1496, F4KNB8)
  carbamoyl phosphate + L-aspartate = N-carbamoyl-L-aspartate + phosphate + H(+) [RHEA:20013]

Sub-pathway: UMP from orotate
Step 1 of 2: orotate phosphoribosyltransferase (EC 2.4.2.10). Genes: pyrE (Poras_0530, F4KNS5)
  orotidine 5'-phosphate + diphosphate = orotate + 5-phospho-alpha-D-ribose 1-diphosphate [RHEA:10380]
Step 2 of 2: orotidine-5'-phosphate decarboxylase (EC 4.1.1.23). Genes: pyrF (Poras_0392, F4KMU5)
  orotidine 5'-phosphate + H(+) = UMP + CO2 [RHEA:11596]

Not placed at a step:
Member. Genes: pyrD (Poras_1298, F4KM72)
  (S)-dihydroorotate + A = orotate + AH2 [RHEA:18073]
Other members. Genes: Poras_0063 (F4KKY4)

Pathway: UMP biosynthesis via de novo pathway (pyrimidine metabolism) in Porphyromonas asaccharolytica DSM 20707.
